Flagellar assembly - Candidatus Azobacteroides pseudotrichonymphae
KEGG pathway aps02040
Organism: Candidatus Azobacteroides pseudotrichonymphae (Prokaryotes > Bacteria > Bacteroidota > Azobacteroides)
Projected from a reference pathway through KEGG orthologs, so not all of it need apply to this organism.
Class: Cellular Processes > Cell motility

[Genes]
  CFPG_205: putative RNA polymerase primary sigma factor [K03086]
  CFPG_141: RNA polymerase sigma-54 factor [K03092]
